L-methionine biosynthesis via salvage pathway in Prevotella vespertina

Class: Amino-acid biosynthesis. Proteins placed by automatic annotation (unreviewed entries).

Other members. Genes: F0475_07910 (A0A7C9HEG4)
